Transport, extracellular in Idiomarina woesei DSM 27808
Subsystem of EMBL GEMs Idiomarina woesei DSM 27808, a genome-scale metabolic model of Idiomarina woesei DSM 27808. It holds 33 reactions and 19 genes.
The model file names no subsystems; reactions are grouped by the subsystem or pathway that their identifiers have in BiGG, VMH, KEGG or MetaCyc, so a group may be only a fragment of its pathway.

reaction | equation | compartment | EC | gene rule | PMID
ACACt2: Acetoacetate transport via proton symport | Acetoacetate [extracellular space] + H+ [extracellular space] ⇌ Acetoacetate [cytosol] + H+ [cytosol] | several | - | - | -
ACALDt: Acetaldehyde reversible transport | Acetaldehyde [extracellular space] ⇌ Acetaldehyde [cytosol] | several | - | none (spontaneous) | -
ALAt2r: L alanine reversible transport via proton symport | L-Alanine [extracellular space] + H+ [extracellular space] ⇌ L-Alanine [cytosol] + H+ [cytosol] | several | - | WP_055437922.1 | -
ALAt4: Alanine-Sodium symporter | L-Alanine [extracellular space] + Sodium [extracellular space] → L-Alanine [cytosol] + Sodium [cytosol] | several | - | WP_055437922.1 | -
ARGt2r: L arganine reversible transport via proton symport | L-Arginine [extracellular space] + H+ [extracellular space] → L-Arginine [cytosol] + H+ [cytosol] | several | - | WP_055439939.1 | -
ARGt5r: ARGtiDF | L-Arginine [extracellular space] ⇌ L-Arginine [cytosol] | several | - | WP_055439939.1 | -
ASPt2_2: Aspartate transport via proton symport (2 H) | L-Aspartate [extracellular space] + 2 H+ [extracellular space] → L-Aspartate [cytosol] + 2 H+ [cytosol] | several | - | WP_055438290.1 | -
BZt: Benzoate transport (diffusion) | Benzoate [extracellular space] ⇌ Benzoate [cytosol] | several | - | none (spontaneous) | -
CHLt2: Choline transport via proton symport | Choline [extracellular space] + H+ [extracellular space] ⇌ Choline [cytosol] + H+ [cytosol] | several | - | WP_055438611.1 | -
CO2t: CO2 transporter via diffusion | CO2 [extracellular space] ⇌ CO2 [cytosol] | several | - | none (spontaneous) | -
DADNt2: Deoxyadenosine transport in via proton symport | Deoxyadenosine [extracellular space] + H+ [extracellular space] → Deoxyadenosine [cytosol] + H+ [cytosol] | several | - | WP_055438713.1 | -
DCYTt2: Deoxycytidine transport in via proton symport | Deoxycytidine [extracellular space] + H+ [extracellular space] → Deoxycytidine [cytosol] + H+ [cytosol] | several | - | WP_055438713.1 | -
DURIt2: Deoxyuridine transport in via proton symport | Deoxyuridine [extracellular space] + H+ [extracellular space] → Deoxyuridine [cytosol] + H+ [cytosol] | several | - | WP_055438713.1 | -
ETHAt: Ethanolamine transport via diffusion  extracellular | Ethanolamine [extracellular space] ⇌ Ethanolamine [cytosol] | several | - | - | -
FORt: Formate transport via diffusion | Formate [extracellular space] ⇌ Formate [cytosol] | several | - | - | -
FUMt2_2: Fumarate transport via proton symport (2 H) | Fumarate [extracellular space] + 2 H+ [extracellular space] → Fumarate [cytosol] + 2 H+ [cytosol] | several | - | WP_055438290.1 | -
H2Ot: H2O transport via diffusion | H2O [extracellular space] ⇌ H2O [cytosol] | several | - | none (spontaneous) | -
H2St | Hydrogen sulfide [extracellular space] ⇌ Hydrogen sulfide [cytosol] | several | - | none (spontaneous) | -
Kt2r: Potassium reversible transport  via proton symport | H+ [extracellular space] + Potassium [extracellular space] → H+ [cytosol] + Potassium [cytosol] | several | - | WP_055438670.1 or WP_055439471.1 | -
LYSt5r: LYStiDF | L-Lysine [extracellular space] ⇌ L-Lysine [cytosol] | several | - | WP_055439939.1 | -
MALt2_2: Malate transport via proton symport (2 H) | 2 H+ [extracellular space] + L-Malate [extracellular space] → 2 H+ [cytosol] + L-Malate [cytosol] | several | - | WP_055438290.1 | -
NAt3_1: Sodium proton antiporter  HNA is 11 | Sodium [cytosol] + H+ [extracellular space] → H+ [cytosol] + Sodium [extracellular space] | several | - | WP_055438559.1 or WP_055438959.1 or WP_055439814.1 or WP_055439815.1 or WP_055439816.1 or WP_055439818.1 or WP_072243447.1 | -
NH4t: Ammonia reversible transport | Ammonium [extracellular space] ⇌ Ammonium [cytosol] | several | - | none (spontaneous) | -
O2t: O2 transport  diffusion | O2 [extracellular space] ⇌ O2 [cytosol] | several | - | none (spontaneous) | -
ORNt: Ornithine transport via diffusion | Ornithine [extracellular space] ⇌ Ornithine [cytosol] | several | - | WP_055439939.1 | -
PIt2r: Phosphate reversible transport via symport | H+ [extracellular space] + Phosphate [extracellular space] ⇌ H+ [cytosol] + Phosphate [cytosol] | several | - | WP_055438793.1 or WP_055439630.1 | -
PROt2r: L proline reversible transport via proton symport | H+ [extracellular space] + L-Proline [extracellular space] ⇌ H+ [cytosol] + L-Proline [cytosol] | several | - | WP_055438012.1 | -
PROt4: Na+/Proline-L symporter | Sodium [extracellular space] + L-Proline [extracellular space] → Sodium [cytosol] + L-Proline [cytosol] | several | - | WP_055438012.1 | -
SO4t4_2: SO4t4 2 | 2 Sodium [extracellular space] + Sulfate [extracellular space] → 2 Sodium [cytosol] + Sulfate [cytosol] | several | - | WP_055439725.1 | -
SPMDt3: Spermidine transport out via proton antiport | Spermidine [cytosol] + H+ [extracellular space] → H+ [cytosol] + Spermidine [extracellular space] | several | - | WP_055439363.1 | -
SUCCt2_2: Succinate transport via proton symport (2 H) | 2 H+ [extracellular space] + Succinate [extracellular space] → 2 H+ [cytosol] + Succinate [cytosol] | several | - | WP_055438290.1 | -
SUCCt2r: Succinate transport via proton symport | H+ [extracellular space] + Succinate [extracellular space] ⇌ H+ [cytosol] + Succinate [cytosol] | several | - | WP_055438290.1 | -
URIt2: Uridine transport in via proton symport | H+ [extracellular space] + Uridine [extracellular space] → H+ [cytosol] + Uridine [cytosol] | several | - | WP_055438713.1 | -